methyl indole-3-acetate interconversion

Organism: Solanum pennellii
Source: SpennelliiCyc enzyme list, placed on PMN pathways by enzyme name (computationally predicted pathway/genome database)

Identifier: PWY-6303
Synonyms: MeIAA interconversion; Methyl IAA biosynthesis
Pathway class: Auxin Biosynthesis; Metabolite Interconversion
Linked pathways: (indol-3-yl)acetate -> indole-3-acetate biosynthesis II
Evidence in the reference record: experimental
References: PMID 16169896, 18467465

Summary (from the reference record of this pathway):
Indole-3-acetic acid (IAA) is an abundant form of the potent phytohormone auxin. It affects many aspects of plant growth and development and also participates in responses to biotic and abiotic stimuli [PMID 15749753, 18541211]. IAA can be conjugated to a number of small molecules, including sugars and amino acids and it can be modified with additional functional groups, including a methyl group. All of these additions, including methylation, can affect the biological activity and biochemical properties of this important hormone [PMID 15749753]. The biological relevance of methyl IAA (MeIAA) is still under investigation. The addition of a methyl group to IAA converts it from an acid to a nonpolar compound and should enable it to cross membranes more easily. [PMID 18467465]. Some experiments suggest that MeIAA is an inactive form of IAA [PMID 18467465]. On the other hand, several studies have shown that the exogenous application of MeIAA can cause auxin-like phenotypic changes in plants, and, in some cases, the phenotypes are even stronger than when IAA is applied directly [PMID 16169896, 17926040]. Therefore, if MeIAA is inactive, this suggests that plants must have adequate levels of MeIAA methylesterase activity to convert exogenously applied MeIAA to IAA. Endogenous MeIAA, like methyl salicylate [PMID 17916738], may be a transport form of the hormone that is moved from its site of production to a site of auxin activity and then transformed into active IAA by methylesterases [PMID 18467465]. MeIAA is difficult to detect in plants [PMID 16169896, 18467465], and this compound only accumulates at very low levels in Arabidopsis [PMID 18367217] however it has been observed in a number of plant species (catalogued in KNApSAcK). In addition, the phenotypic effects caused by changes the levels of IAMT or MES activity in plants argue that this pathway is important for normal plant growth and development [PMID 16169896, 18467465]. Additional work will be needed to clarify the biological role of MeIAA and to identify the taxonomic distribution of this pathway that can reversibly methylate an important regulator of plant growth, development, and environmental response. Please note: Neither MeIAA nor MeIAA methylesterase activity have been experimentally verified in Populus trichocarpa or Picea glauca even though both have active IAA methyltransferases [PMID 17499822, 19369216]. However, it seems likely that the back reaction occurs. Notably, Populus trichocarpa and other Picea species do have predicted proteins with high similarity to the MeIAA methylesterase from Arabidopsis.

Reaction steps:
1. S-adenosyl-L-methionine + (indol-3-yl)acetate => methyl (indol-3-yl)acetate + S-adenosyl-L-homocysteine (EC 2.1.1.278; RXN-9825)
   enzyme: indole-3-acetate carboxyl methyltransferase, encoded by Sopen07g033200, Sopen12g007390
   follows step 2
2. methyl (indol-3-yl)acetate + H2O => H+ + (indol-3-yl)acetate + methanol (EC 3.1.1.1; RXN-10711)
   no enzyme is linked to this step in the database

Genes (2): Sopen07g033200, Sopen12g007390
